Protoporphyrin-IX biosynthesis in Microlunatus soli

Class: Porphyrin-containing compound metabolism. Proteins placed by automatic annotation (unreviewed entries).

Sub-pathway: 5-aminolevulinate from L-glutamyl-tRNA(Glu)
Step 1 of 2: glutamyl-tRNA reductase (EC 1.2.1.70). Genes: hemA (SAMN04489812_1950, A0A1H1SBS0)
  (S)-4-amino-5-oxopentanoate + tRNA(Glu) + NADP(+) = L-glutamyl-tRNA(Glu) + NADPH + H(+) [RHEA:12344]
Step 2 of 2: glutamate-1-semialdehyde 2,1-aminomutase (EC 5.4.3.8). Genes: hemL (SAMN04489812_1939, A0A1H1SAB1)
  (S)-4-amino-5-oxopentanoate = 5-aminolevulinate [RHEA:14265]

Sub-pathway: coproporphyrinogen-III from 5-aminolevulinate
Step 1 of 4: porphobilinogen synthase (EC 4.2.1.24). Genes: SAMN04489812_1940 (A0A1H1SAJ2)
  2 5-aminolevulinate = porphobilinogen + 2 H2O + H(+) [RHEA:24064]
Step 4 of 4: uroporphyrinogen decarboxylase (EC 4.1.1.37). Genes: hemE (SAMN04489812_6140, A0A1H2ARE3)
  uroporphyrinogen III + 4 H(+) = coproporphyrinogen III + 4 CO2 [RHEA:19865]
